Glycerol degradation via glycerol kinase pathway in Shuttleworthella satelles DSM 14600

Class: Polyol metabolism. Proteins placed by automatic annotation (unreviewed entries).

Sub-pathway: sn-glycerol 3-phosphate from glycerol
Step 1 of 1: glycerol kinase (EC 2.7.1.30). Genes: glpK (GCWU000342_01637, C4GCE4)
  glycerol + ATP = sn-glycerol 3-phosphate + ADP + H(+) [RHEA:21644]
